A KEGG organism pathway
Organism: Geobacillus thermocatenulatus (Prokaryotes > Bacteria > Bacilli > Geobacillus)
Derived from the reference map by orthology, which does not show that the pathway is active here.

[Genes]
* GT3921_06550: single-stranded-DNA-specific exonuclease RecJ [K07462; EC 3.1.-.-]
* GT3921_01560: single-stranded DNA-binding protein [K03111]
* GT3921_02985: single-stranded DNA-binding protein [K03111]
* GT3921_01430: DNA replication/repair protein RecF [K03629]
* GT3921_07045: DNA repair protein RecO [K03584]
* GT3921_01330: recombination protein RecR [K06187]
* GT3921_13035: recombinase RecA [K03553]
* GT3921_05780: DNA polymerase I [K02335; EC 2.7.7.7]
* GT3921_06490: Holliday junction DNA helicase RuvA [K03550]
* GT3921_06495: Holliday junction DNA helicase RuvB [K03551; EC 5.6.2.4]
* GT3921_01660: transcriptional regulator [K03655; EC 5.6.2.4]
* GT3921_13590: ATP-dependent DNA helicase RecG [K03655; EC 5.6.2.4]
* GT3921_06645: hypothetical protein [K03581; EC 3.1.11.5]
* dnaE (GT3921_05710): DNA polymerase III subunit alpha [K02337; EC 2.7.7.7]
* polC (GT3921_13230): PolC-type DNA polymerase III [K03763; EC 2.7.7.7]
* GT3921_01450: DNA polymerase III subunit beta [K02338; EC 2.7.7.7]
* GT3921_01340: DNA polymerase III subunit gamma/tau [K02343; EC 2.7.7.7]
* GT3921_06910: DNA polymerase III subunit delta [K02340; EC 2.7.7.7]
* GT3921_01275: DNA polymerase III subunit delta' [K02341; EC 2.7.7.7]
* GT3921_12045: DNA polymerase III subunit epsilon [K02342; EC 2.7.7.7]
* GT3921_13670: primosomal protein N' [K04066; EC 5.6.2.4]

This pathway is Homologous recombination - Geobacillus thermocatenulatus.
KEGG pathway gtm03440
Class: Genetic Information Processing > Replication and repair
